# Cellular respiration > glycolysis > cytosolic glycolysis

Organism: Brassica napus
Source: MapMan bin assignment (PLAZA 5.0)

Cellular respiration > glycolysis > cytosolic glycolysis > phosphofructokinase activities (26):
A01p05450, A01p08800, A01p17530, A02p08980, A03p13280, A03p47180, A06p09480, A06p16940, A07p42210, A08p29140, A09p26530, A10p14010, C01p06050, C01p10320, C01p22090, C02p15080, C03p15550, C05p11190, C05p19600, C06p50810, C07p45280, C08p15120, C08p20520, C08p47780, C09p33650,
C09p48240

Cellular respiration > glycolysis > cytosolic glycolysis > fructose-bisphosphate aldolase (FBA) (13):
A10p32410, C04p65410, C09p73230, C01p22500, A09p45990, A04p28000, A07p21320, A04p06570, C06p20810, C08p28180, A04p27990, C04p65400, C04p40010

Cellular respiration > glycolysis > cytosolic glycolysis > triose-phosphate isomerase (4):
C04p36930, C04p36910, A04p04500, A04p04490

Cellular respiration > glycolysis > cytosolic glycolysis > glyceraldehyde 3-phosphate dehydrogenase activities (14):
A03p33510, A04p18560, A05p43230, A06p09580, A08p32290, A09p56370, A09p62980, C03p40720, C04p53810, C05p11290, C05p62970, C08p16180, C08p39350, C08p46430

Cellular respiration > glycolysis > cytosolic glycolysis > phosphoglycerate kinase (6):
A02p22960, A07p27080, A07p44580, C02p36710, C06p29820, C06p53420

Cellular respiration > glycolysis > cytosolic glycolysis > phosphoglycerate mutase (5):
A05p42400, A06p05800, BNapus_Darmor_BZH_scaffold_114p00280, C05p07010, C05p62020

Cellular respiration > glycolysis > cytosolic glycolysis > enolase (2):
- A05p15840
- C04p21280

Cellular respiration > glycolysis > cytosolic glycolysis > pyruvate kinase (20):
A03p33490, BNapus_Darmor_BZH_scaffold_78p00680, C03p15820, C03p04460, A03p03990, C03p62770, A05p43320, A10p13670, C09p47850, C09p09490, A09p49860, C03p40690, C05p63020, A03p13520, A10p28150, A01p41030, A09p08380, A06p30290, C02p62890, C09p68360

Identifier: 2.1.1
Parent bin: Cellular respiration > glycolysis
Child terms with annotated genes: Cellular respiration > glycolysis > cytosolic glycolysis > phosphofructokinase activities (26); Cellular respiration > glycolysis > cytosolic glycolysis > fructose-bisphosphate aldolase (FBA) (13); Cellular respiration > glycolysis > cytosolic glycolysis > triose-phosphate isomerase (4); Cellular respiration > glycolysis > cytosolic glycolysis > glyceraldehyde 3-phosphate dehydrogenase activities (14); Cellular respiration > glycolysis > cytosolic glycolysis > phosphoglycerate kinase (6); Cellular respiration > glycolysis > cytosolic glycolysis > phosphoglycerate mutase (5); Cellular respiration > glycolysis > cytosolic glycolysis > enolase (2); Cellular respiration > glycolysis > cytosolic glycolysis > pyruvate kinase (20)
